Organism: Pisum sativum

Inferred computationally, by protein orthology, from the curated rice pathway; names of forms and residue numbers follow that pathway's proteins.

Steps (the source gives no order):

Reaction 1: eriodictyol+O2+alpha-ketoglutarate->dihydroquercetin+CO2+succinate
Equation: eriodictyol + O2 + 2OG → dihydroquercetin + CO2 + SUCCA
Takes place in: cytosol
Catalysed by: Homologues of Flavanone-3-hydroxylase, putative (LOC_Os04g56700.1), flavanone 3-dioxygenase activity (EC 1.14.11.9)
Where:
  2OG = 2-oxoglutarate(2-)
  dihydroquercetin = (+)-taxifolin
  SUCCA = succinate(2-)
  Homologues of Flavanone-3-hydroxylase, putative (LOC_Os04g56700.1) = any of Psat4g099840, Psat4g100080, Psat4g099800, Psat4g097880

Reaction 2: dihydrokaempferol + NADPH + H+ + O2 -> dihydroquercetin + NADP+ + H2O
Equation: dihydrokaempferol + NADPH + H+ + O2 → dihydroquercetin + NADP+ + H2O
Takes place in: cytosol
Catalysed by: Homologues of flavonoid-3-hydroxylase (LOC_OS10G16974.1), flavonoid 3'-monooxygenase activity (EC 1.14.14.82)
Where:
  Homologues of flavonoid-3-hydroxylase (LOC_OS10G16974.1) = any of Psat0s1926g0200, Psat5g201640, Psat4g047360

Members (7): Psat0s1926g0200, Psat4g047360, Psat4g097880, Psat4g099800, Psat4g099840, Psat4g100080, Psat5g201640

Name of the pathway: Leucodelphinidin biosynthesis
Plant Reactome R-PSA-1119322; GO: obsolete leucoanthocyanidin biosynthetic process (GO:0051557)

Part of: Secondary metabolism